MapMan bin: Secondary metabolism > phenolics > p-coumaroyl-CoA biosynthesis > phenylalanine ammonia lyase activity > substrate adaptor of regulatory SCF ubiquitin ligase (SAGL1)
Species: Brassica oleracea
Database: MapMan bin assignment (PLAZA 5.0)
Identifier: 9.2.1.1.3
Parent bin: Secondary metabolism > phenolics > p-coumaroyl-CoA biosynthesis > phenylalanine ammonia lyase activity

Genes assigned to this bin (2):
- BolC6t36097H
- BolC6t36782H
